A KEGG organism pathway
Organism: Mycobacterium tuberculosis H37Rv (Prokaryotes > Bacteria > Actinomycetota > Mycobacterium)
Projected from a reference pathway through KEGG orthologs, so not all of it need apply to this organism.

Reactions:
2-Hydroxy-2,4-pentadienoate => 4-Hydroxy-2-oxopentanoate. 2-Hydroxy-2,4-pentadienoate + H2O <=> 4-Hydroxy-2-oxopentanoate (R02601, EC 4.2.1.80). Catalysed by 2-keto-4-pentenoate hydratase: hsaE (Rv3536c).
4-Hydroxy-2-oxopentanoate => Pyruvate + Acetaldehyde. Acetaldehyde + Pyruvate <=> 4-Hydroxy-2-oxopentanoate (R00750, EC 4.1.3.39). Catalysed by 4-hydroxy 2-oxovalerate aldolase: mhpE (Rv3469c), hsaF (Rv3534c).
Acetaldehyde => Acetyl-CoA. Acetaldehyde + CoA + NAD+ <=> Acetyl-CoA + NADH + H+ (R00228, EC 1.2.1.10). Catalysed by acetaldehyde dehydrogenase: hsaG (Rv3535c).

Compounds on the reference map, across all species:
Pyruvate; Acetyl-CoA; Acetaldehyde; Catechol; Anthranilate; Benzoate; 2-Hydroxy-2,4-pentadienoate; Salicylate; 2-Hydroxy-6-oxo-6-phenylhexa-2,4-dienoate; 4-Chlorobenzoate; 2-Hydroxymuconate; Biphenyl-2,3-diol; 4-Chlorophenylacetate; gamma-Oxalocrotonate; 2,2',3-Trihydroxybiphenyl; 4-Hydroxy-2-oxopentanoate; 1,1-Dichloro-2,2-bis(4-chlorophenyl)ethylene; DDT; 4-Chlorobiphenyl; cis-2,3-Dihydro-2,3-dihydroxy-4'-chlorobiphenyl; 2,3-Dihydroxy-4'-chlorobiphenyl; 2-Hydroxy-6-oxo-6-(4'-chlorophenyl)-hexa-2,4-dienoate; Biphenyl; cis-2,3-Dihydro-2,3-dihydroxybiphenyl; 1,1-Dichloro-2-(dihydroxy-4'-chlorophenyl)-2-(4'-chlorophenyl)ethylene; 6-Oxo-2-hydroxy-7-(4'-chlorophenyl)-3,8,8-trichloroocta-2E,4E,7E-trienoate; 2-(4'-Chlorophenyl)-3,3-dichloropropenoate; 2,3,7,8-Tetrachlorodibenzodioxin; Dibenzofuran; 2-Hydroxy-6-oxo-6-(2-hydroxyphenyl)-hexa-2,4-dienoate; Dibenzo-p-dioxin; 2,2',3-Trihydroxydiphenylether; 2-Hydroxy-6-oxo-6-(2-hydroxyphenoxy)-hexa-2,4-dienoate; Carbazole; 2'-Aminobiphenyl-2,3-diol; 2-Hydroxy-6-oxo-(2'-aminophenyl)-hexa-2,4-dienoate; 3,4,3',4'-Tetrachlorobiphenyl; 2-Hydroxy-3-chloropenta-2,4-dienoate; 3,3',4,4',5-Pentachlorobiphenyl; 1,2,3,7,8-Pentachlorodibenzodioxin; 1,2,3,4,7,8-Hexachlorodibenzodioxin; 1,2,3,6,7,8-Hexachlorodibenzodioxin; 1,2,3,7,8,9-Hexachlorodibenzodioxin; 1,2,3,4,6,7,8-Heptachlorodibenzodioxin; 2,3,7,8-Tetrachlorodibenzofuran; 1,2,3,7,8-Pentachlorodibenzofuran; 2,3,4,7,8-Pentachlorodibenzofuran; 1,2,3,4,7,8-Hexachlorodibenzofuran; 1,2,3,7,8,9-Hexachlorodibenzofuran; 1,2,3,6,7,8-Hexachlorodibenzofuran; 2,3,4,6,7,8-Hexachlorodibenzofuran; 1,2,3,4,6,7,8-Heptachlorodibenzofuran; 1,2,3,4,7,8,9-Heptachlorodibenzofuran; 1,2,3,4,6,7,8,9-Octachlorodibenzofuran; 3,4,4',5-Tetrachlorobiphenyl; 3,4,5,3',4',5'-Hexachlorobiphenyl; 2,3,4,3',4'-Pentachlorobiphenyl; 2,3,4,4',5-Pentachlorobiphenyl; 2,3',4,4',5-Pentachlorobiphenyl; 2,3',4,4',5'-Pentachlorobiphenyl; 2,3,3',4,4',5-Hexachlorobiphenyl; 2,3,3',4,4',5'-Hexachlorobiphenyl; 2,3',4,4',5,5'-Hexachlorobiphenyl; 2,3,3',4,4',5,5'-Heptachlorobiphenyl; 1,2,3,4,6,7,8,9-Octachlorodibenzo-p-dioxin; cis-3-[2,2-Dichloro-1-(4-chlorophenyl)vinyl]-6-chlorocyclohexa-3,5-diene-1,2-diol

Name of this pathway: Dioxin degradation - Mycobacterium tuberculosis H37Rv
KEGG pathway mtu00621
Class: Metabolism > Xenobiotics biodegradation and metabolism

Dioxins and dioxin-like compounds, including PCDDs, PCDFs and PCBs, are persistent organic pollutants (POPs) that are resistant to environmental degradation. However, POPs can be degraded by certain microorganisms with acquisition of a novel set of enzymes, such as biphenyl degradation by Paraburkholderia xenovorans LB400 involving four novel enzymes encoded in operon-like structures. DDT, another POP, and carbazol are also known to be degraded in similar pathways.

Related pathways:
Citrate cycle (TCA cycle); Tyrosine metabolism; Benzoate degradation; Fluorobenzoate degradation; Pyruvate metabolism; Aminobenzoate degradation

References:
Nojiri H and Omori T. Molecular bases of aerobic bacterial degradation of dioxins: involvement of angular dioxygenation. Biosci Biotechnol Biochem 66:2001-16 (2002) doi:10.1271/bbb.66.2001
Jin S et al. Biodegradation of dibenzofuran by Janibacter terrae strain XJ-1. Curr Microbiol 53:30-6 (2006) doi:10.1007/s00284-005-0180-1
Nojiri H et al. Bacterial degradation of aromatic compounds via angular dioxygenation. J Gen Appl Microbiol 47:279-305 (2001) doi:10.2323/jgam.47.279
Kasuga K et al. Isolation and characterization of the genes encoding a novel oxygenase component of angular dioxygenase from the gram-positive dibenzofuran-degrader Terrabacter sp. strain DBF63. Biochem Biophys Res Commun 283:195-204 (2001) doi:10.1006/bbrc.2001.4763
Vezina J et al. Family shuffling of soil DNA to change the regiospecificity of Burkholderia xenovorans LB400 biphenyl dioxygenase. J Bacteriol 189:779-88 (2007) doi:10.1128/JB.01267-06
Ouchiyama N et al. Cloning and nucleotide sequence of carbazole catabolic genes from Pseudomonas stutzeri strain OM1, isolated from activated sludge. J Gen Appl Microbiol 44:57-63 (1998) doi:10.2323/jgam.44.57
Sato SI et al. Cloning of genes involved in carbazole degradation of Pseudomonas sp. strain CA10: nucleotide sequences of genes and characterization of meta-cleavage enzymes and hydrolase. J Bacteriol 179:4841-9 (1997) PMID:9244273
Nguyen PA et al. Gene cluster and regulation system for 1,1-dichloro-2,2-bis(4-chlorophenyl)ethylene (DDE) degradation in Janibacter sp.  TYM3221. J Biosci Bioeng 116:91-100 (2013) doi:10.1016/j.jbiosc.2013.01.007
